D-ribose degradation in Candidatus Methylomirabilis limnetica

Class: Carbohydrate metabolism. Proteins placed by automatic annotation (unreviewed entries).

Sub-pathway: D-ribose 5-phosphate from beta-D-ribopyranose
Step 2 of 2: ribokinase (EC 2.7.1.15). Genes: rbsK (CLG94_05960, A0A2T4TYL8)
  D-ribose + ATP = D-ribose 5-phosphate + ADP + H(+) [RHEA:13697]
